One subsystem of AGORA2 Lysinibacillus sphaericus OT4b49, a genome-scale metabolic model of Lysinibacillus sphaericus OT4b49, version 2.01: 30 reactions and 40 genes.
Reactions are grouped by the subsystem they have in other AGORA2 strains.

- trans-4-hydroxy-L-proline ⇌ cis-4-Hydroxy-D-proline in the cytoplasm. trans-4-Hydroxy-L-proline 2-epimerase (EC 5.1.1.8), encoded by Lysinibacillus_sphaericus_OT4b49__.RAST.CDS.3561.
- cis-4-Hydroxy-D-proline + O2 → 1-Pyrroline-4-hydroxy-2-carboxylate + Hydrogen peroxide + H+ in the cytoplasm. cis-4-Hydroxy-D-proline:oxygen oxidoreductase (deaminating) (EC 1.4.3.3), encoded by Lysinibacillus_sphaericus_OT4b49__.RAST.CDS.3562.
- 1-Pyrroline-4-hydroxy-2-carboxylate + H2O + H+ ⇌ 2,5-Dioxopentanoate + Ammonium in the cytoplasm. 1-Pyrroline-4-hydroxy-2-carboxylate aminohydrolase (decyclizing) (EC 3.5.4.22), encoded by Lysinibacillus_sphaericus_OT4b49__.RAST.CDS.3559.
- 5-Deoxyadenosine + H2O → 5-deoxyribose + Adenine in the cytoplasm. 5-deoxyadenosine nuclosidase, no gene assigned.
- N(2)-acetyl-L-ornithine + 2-Oxoglutarate ⇌ 2-acetamido-5-oxopentanoate + L-glutamate in the cytoplasm. acetylornithine transaminase (EC 2.6.1.11), encoded by Lysinibacillus_sphaericus_OT4b49__.RAST.CDS.2958.
- ATP + L-glutamate → ADP + L-Glutamate 5-phosphate in the cytoplasm. glutamate 5-kinase (EC 2.7.2.11), encoded by Lysinibacillus_sphaericus_OT4b49__.RAST.CDS.1081.
- L-Glutamate 5-phosphate + H+ + NADPH ⇌ L-Glutamate 5-semialdehyde + NADP+ + phosphate in the cytoplasm. Glutamate-5-semialdehyde dehydrogenase, reversible (EC 1.2.1.41), encoded by Lysinibacillus_sphaericus_OT4b49__.RAST.CDS.1080.
- N(2)-acetyl-L-ornithine + L-glutamate ⇌ N-acetyl-L-glutamate(2-) + Ornithine in the cytoplasm. ornithine transacetylase (EC 2.3.1.35), encoded by Lysinibacillus_sphaericus_OT4b49__.RAST.CDS.2960.
- N-acetyl-L-glutamate(2-) + ATP → N-acetyl-L-gamma-glutamyl phosphate(3-) + ADP in the cytoplasm. acetylglutamate kinase (EC 2.7.2.8), encoded by Lysinibacillus_sphaericus_OT4b49__.RAST.CDS.2959.
- 2-Oxoglutarate + Ornithine → L-Glutamate 5-semialdehyde + L-glutamate in the cytoplasm. ornithine transaminase (EC 2.6.1.13), encoded by Lysinibacillus_sphaericus_OT4b49__.RAST.CDS.3062.
- Allophanate + H2O + 3 H+ → 2 CO2 + 2 Ammonium in the cytoplasm. allophanate hydrolase (EC 3.5.1.54), encoded by Lysinibacillus_sphaericus_OT4b49__.RAST.CDS.981 and Lysinibacillus_sphaericus_OT4b49__.RAST.CDS.980.
- 4-Guanidinobutanamide + H2O → 4-Guanidinobutanoate + Ammonium in the cytoplasm. amidase (EC 3.5.1.4), encoded by Lysinibacillus_sphaericus_OT4b49__.RAST.CDS.4436.
- H2O + 2-Phenylacetamide → Ammonium + phenylacetate in the cytoplasm. amidase (EC 3.5.1.4), encoded by Lysinibacillus_sphaericus_OT4b49__.RAST.CDS.4436.
- Acetamide + H2O → Acetate + Ammonium in the cytoplasm. amidase (EC 3.5.1.4), encoded by Lysinibacillus_sphaericus_OT4b49__.RAST.CDS.4436.
- Acrylamide + H2O → acrylate + Ammonium in the cytoplasm. amidase (EC 3.5.1.4), encoded by Lysinibacillus_sphaericus_OT4b49__.RAST.CDS.4436.
- L-arginine + H2O → L-citrulline + Ammonium in the cytoplasm. Arginine deiminase (EC 3.5.3.6), encoded by Lysinibacillus_sphaericus_OT4b49__.RAST.CDS.912.
- L-arginine + H+ → agmatinium(2+) + CO2 in the cytoplasm. arginine decarboxylase (EC 4.1.1.19), encoded by Lysinibacillus_sphaericus_OT4b49__.RAST.CDS.247.
- agmatinium(2+) + H2O → Putrescine + Urea in the cytoplasm. agmatinase (EC 3.5.3.11), encoded by Lysinibacillus_sphaericus_OT4b49__.RAST.CDS.4474.
- H2O + 2 H+ + Urea → CO2 + 2 Ammonium in the cytoplasm. urease (EC 3.5.1.5), encoded by (Lysinibacillus_sphaericus_OT4b49__.RAST.CDS.1544 and Lysinibacillus_sphaericus_OT4b49__.RAST.CDS.1545 and Lysinibacillus_sphaericus_OT4b49__.RAST.CDS.1546) or (Lysinibacillus_sphaericus_OT4b49__.RAST.CDS.1547 and Lysinibacillus_sphaericus_OT4b49__.RAST.CDS.1550 and Lysinibacillus_sphaericus_OT4b49__.RAST.CDS.1549 and Lysinibacillus_sphaericus_OT4b49__.RAST.CDS.1548).
- ATP + CO2 + Ammonium ⇌ ADP + Carbamoyl phosphate + 2 H+ in the cytoplasm. Carbamate kinase (EC 2.7.2.2), encoded by Lysinibacillus_sphaericus_OT4b49__.RAST.CDS.1742.
- 2-Oxoglutarate + erythro-4-hydroxy-L-glutamate(1-) → 4-hydroxy-2-oxoglutarate(2-) + L-glutamate in the cytoplasm. L-Erythro-4-Hydroxyglutamate:2-Oxoglutarate Aminotransferase (EC 2.6.1.1), encoded by Lysinibacillus_sphaericus_OT4b49__.RAST.CDS.2300 or Lysinibacillus_sphaericus_OT4b49__.RAST.CDS.1726 or Lysinibacillus_sphaericus_OT4b49__.RAST.CDS.4014 or Lysinibacillus_sphaericus_OT4b49__.RAST.CDS.3742 or Lysinibacillus_sphaericus_OT4b49__.RAST.CDS.1749 or Lysinibacillus_sphaericus_OT4b49__.RAST.CDS.1874 or Lysinibacillus_sphaericus_OT4b49__.RAST.CDS.3800 or Lysinibacillus_sphaericus_OT4b49__.RAST.CDS.927.
- 5-Methylthioadenosine + H2O → 5-Methylthio-D-ribose + Adenine in the cytoplasm. methylthioadenosine nucleosidase (EC 3.2.2.16), encoded by (Lysinibacillus_sphaericus_OT4b49__.RAST.CDS.3700 or Lysinibacillus_sphaericus_OT4b49__.RAST.CDS.2636) and (Lysinibacillus_sphaericus_OT4b49__.RAST.CDS.2636 or Lysinibacillus_sphaericus_OT4b49__.RAST.CDS.3700).
- L-arginine + H+ + NADPH + O2 → H2O + NADP+ + N-(omega)-Hydroxyarginine in the cytoplasm. Nitric Oxide Synthase (Intermediate Forming) (EC 1.14.13.39), encoded by Lysinibacillus_sphaericus_OT4b49__.RAST.CDS.4249.
- NADPH + 2 N-(omega)-Hydroxyarginine + 2 O2 → 2 L-citrulline + 2 H2O + H+ + NADP+ + 2 Nitric oxide in the cytoplasm. N-(omega)-Hydroxyarginine,NADPH:oxygen oxidoreductase (nitric-oxide-forming) (EC 1.14.13.165), encoded by Lysinibacillus_sphaericus_OT4b49__.RAST.CDS.4249.
- NADP+ + L-proline ⇌ 1-Pyrroline-5-carboxylate + 2 H+ + NADPH in the cytoplasm. L-ProlineNADP+ 5-oxidoreductase (EC 1.5.1.2), encoded by Lysinibacillus_sphaericus_OT4b49__.RAST.CDS.2259.
- NAD+ + L-proline → 1-Pyrroline-5-carboxylate + 2 H+ + NADH in the cytoplasm. L-ProlineNAD+ 5-Oxidoreductase (EC 1.5.1.2, 1.5.99.8), encoded by Lysinibacillus_sphaericus_OT4b49__.RAST.CDS.2259.
- FAD + L-proline → 1-Pyrroline-5-carboxylate + FADH2 + H+ in the cytoplasm. Proline Dehydrogenase (EC 1.5.-.-, 1.5.99.8), encoded by Lysinibacillus_sphaericus_OT4b49__.RAST.CDS.4655 or Lysinibacillus_sphaericus_OT4b49__.RAST.CDS.3493 or Lysinibacillus_sphaericus_OT4b49__.RAST.CDS.4013 or Lysinibacillus_sphaericus_OT4b49__.RAST.CDS.8.
- trans-4-hydroxy-L-proline + FAD ⇌ L-1-Pyrroline-3-hydroxy-5-carboxylate + FADH2 + H+ in the cytoplasm. Proline dehydrogenase (trans-4-Hydroxy-L-proline) (EC 1.5.99.8), encoded by Lysinibacillus_sphaericus_OT4b49__.RAST.CDS.4013 or Lysinibacillus_sphaericus_OT4b49__.RAST.CDS.3493 or Lysinibacillus_sphaericus_OT4b49__.RAST.CDS.4655 or Lysinibacillus_sphaericus_OT4b49__.RAST.CDS.8.
- Acetyl-CoA + Spermidine → N(1)-acetylspermidinium(2+) + CoA + H+ in the cytoplasm. Spermidine acetyltransferase (EC 2.3.1.57), encoded by Lysinibacillus_sphaericus_OT4b49__.RAST.CDS.2106.
- Acetyl-CoA + Spermidine → CoA + H+ + N(8)-acetylspermidinium(2+) in the cytoplasm. Spermidine acetyltransferase (N8) (EC 2.3.1.57, 2.6.1.29), encoded by Lysinibacillus_sphaericus_OT4b49__.RAST.CDS.2106.

Subsystem: Arginine and proline metabolism